Murein Recycling in Ectothiorhodospira magna B7 7
Subsystem of EMBL GEMs Ectothiorhodospira magna B7 7, a genome-scale metabolic model of Ectothiorhodospira magna B7 7. It holds 26 reactions and 20 genes.
The model file names no subsystems; reactions are grouped by the subsystem or pathway that their identifiers have in BiGG, VMH, KEGG or MetaCyc, so a group may be only a fragment of its pathway.

- H2O + Two disacharide linked murein units, pentapeptide crosslinked tetrapeptide (A2pm->D-ala) (middle of chain) => Two linked disacharide pentapeptide and tetrapeptide murein units (uncrosslinked, middle of chain) in the periplasm. Murein D,D-endopeptidase (murein5px4p) (periplasm), encoded by WP_090204280.1.
- H2O + Three disacharide linked murein units (tetrapeptide crosslinked tetrapeptide (A2pm->D-ala) & tetrapeptide corsslinked tetrapeptide (A2pm->D-ala)) (middle of chain) => Three disacharide linked murein units (tetrapeptide crosslinked tetrapeptide (A2pm->D-ala), one uncrosslinked tetrapaptide) (middle of chain) in the periplasm. Murein D,D-endopeptidase (murein4px4px4p) (periplasm), encoded by WP_090204280.1.
- Three disacharide linked murein units (tetrapeptide crosslinked tetrapeptide (A2pm->D-ala), one uncrosslinked tetrapaptide) (middle of chain) => N-Acetyl-D-glucosamine(anhydrous)N-Acetylmuramyl-tetrapeptide + Two disacharide linked murein units, tetrapeptide corsslinked tetrapeptide (A2pm->D-ala) (middle of chain) in the periplasm. Murein lytic transglycosylase (murein4px4p4p) (periplasm), encoded by WP_090202909.1 or WP_090204752.1 or WP_090205240.1 or WP_090207996.1 or WP_090209533.1.
- N-Acetyl-D-glucosamine(anhydrous)N-Acetylmuramyl-tetrapeptide + H2O => L-alanine-D-glutamate-meso-2,6-diaminoheptanedioate-D-alanine + N-Acetyl-D-glucosamine(anhydrous)N-Acetylmuramic acid in the periplasm. N-Acetyl-D-glucosamine(anhydrous)N-Acetylmuramyl-tetrapeptide amidase (periplasm), encoded by WP_090209183.1.
- N-Acetyl-D-glucosamine(anhydrous)N-Acetylmuramic acid [periplasm] + H+ [periplasm] => N-Acetyl-D-glucosamine(anhydrous)N-Acetylmuramic acid [cytosol] + H+ [cytosol]. GlcNAc-anhMurNAc transport in via proton symport (periplasm), encoded by WP_090206192.1.
- N-Acetyl-D-glucosamine(anhydrous)N-Acetylmuramic acid + H2O => N-Acetyl-D-glucosamine + 1,6-anhydrous-N-Acetylmuramate in the cytosol. N-Acetyl-D-glucosamine(anhydrous)N-Acetylmuramyl beta -1,4-N-acetylglucosaminidase, encoded by WP_090205849.1 or WP_090206650.1.
- N-Acetyl-D-glucosamine + ATP => N-Acetyl-D-glucosamine 6-phosphate + ADP + H+ in the cytosol. N-acetylglucosamine kinase (EC 2.7.1.59), no gene assigned.
- 1,6-anhydrous-N-Acetylmuramate + ATP + H2O => N-acetylmuramate 6-phosphate + ADP + H+ in the cytosol. 1,6-anhydrous-N-Acetylmuramate kinase, encoded by WP_090208947.1.
- N-Acetyl-D-glucosamine(anhydrous)N-Acetylmuramyl-tetrapeptide [periplasm] + H+ [periplasm] => N-Acetyl-D-glucosamine(anhydrous)N-Acetylmuramyl-tetrapeptide [cytosol] + H+ [cytosol]. GlcNAc-anhMurNAc tetrapeptide transport in via proton symport (periplasm), encoded by WP_090206192.1.
- N-Acetyl-D-glucosamine(anhydrous)N-Acetylmuramyl-tetrapeptide + H2O => L-alanine-D-glutamate-meso-2,6-diaminoheptanedioate-D-alanine + N-Acetyl-D-glucosamine(anhydrous)N-Acetylmuramic acid in the cytosol. N-Acetyl-D-glucosamine(anhydrous)N-Acetylmuramyl-tetrapeptide amidase, encoded by WP_090207346.1.
- L-alanine-D-glutamate-meso-2,6-diaminoheptanedioate-D-alanine + ATP + UDP-N-acetylmuramate => ADP + H+ + Phosphate + UDP-N-acetylmuramoyl-L-alanyl-D-gamma-glutamyl-meso-2,6-diaminopimelate-D-alanine in the cytosol. UDP-N-acetylmuramate:L-alanyl-gamma-D-glutamyl-meso-diaminopimelate-D-alanine ligase, encoded by WP_090207615.1.
- H2O + UDP-N-acetylmuramoyl-L-alanyl-D-gamma-glutamyl-meso-2,6-diaminopimelate-D-alanine => D-Alanine + UDP-N-acetylmuramoyl-L-alanyl-D-gamma-glutamyl-meso-2,6-diaminopimelate in the cytosol. UDP-N-acetylmuramoyl-L-alanyl-D-gamma-glutamyl-meso-2,6-diaminopimelate-D-alanine L,D-carboxypeptidase, no gene assigned.
- N-Acetyl-D-glucosamine(anhydrous)N-Acetylmuramyl-tetrapeptide + H2O => N-Acetyl-D-glucosamine + 1,6-anhydrous-N-Acetylmuramyl-tetrapeptide in the cytosol. N-Acetyl-D-glucosamine(anhydrous)N-Acetylmuramyl-tetrapeptide beta -1,4-N-acetylglucosaminidase, encoded by WP_090205849.1 or WP_090206650.1.
- 1,6-anhydrous-N-Acetylmuramyl-tetrapeptide + H2O => L-alanine-D-glutamate-meso-2,6-diaminoheptanedioate-D-alanine + 1,6-anhydrous-N-Acetylmuramate in the cytosol. Anhydrous-N-Acetylmuramyl-tetrapeptide amidase, encoded by WP_090207346.1.
- H2O + Two disacharide linked murein units, tetrapeptide corsslinked tetrapeptide (A2pm->D-ala) (middle of chain) => Two linked disacharide tetrapeptide murein units (uncrosslinked, middle of chain) in the periplasm. Murein D,D-endopeptidase (murein4px4p) (periplasm), encoded by WP_090204280.1.
- Two linked disacharide tetrapeptide murein units (uncrosslinked, middle of chain) => 2 N-Acetyl-D-glucosamine(anhydrous)N-Acetylmuramyl-tetrapeptide in the periplasm. Murein lytic transglycosylase (murein4p4p) (periplasm), encoded by WP_090202909.1 or WP_090204752.1 or WP_090205240.1 or WP_090207996.1 or WP_090209533.1.
- H2O + Two disacharide linked murein units, tripeptide crosslinked tripeptide (A2pm->A2pm) (middle of chain) => Two linked disacharide tripeptide murein units (uncrosslinked, middle of chain) in the periplasm. Murein L,D-endopeptidase (murein3px3p) (periplasm), encoded by WP_090202624.1 or WP_090204112.1 or WP_090204875.1 or WP_090204973.1 or WP_090205185.1 or WP_090207680.1 or WP_090208427.1.
- Two linked disacharide tripeptide murein units (uncrosslinked, middle of chain) => 2 N-Acetyl-D-glucosamine(anhydrous)N-Acetylmuramyl-tripeptide in the periplasm. Murein lytic transglycosylase (murein3p3p) (periplasm), encoded by WP_090202909.1 or WP_090204752.1 or WP_090205240.1 or WP_090207996.1 or WP_090209533.1.
- N-Acetyl-D-glucosamine(anhydrous)N-Acetylmuramyl-tripeptide + H2O => L-alanine-D-glutamate-meso-2,6-diaminoheptanedioate + N-Acetyl-D-glucosamine(anhydrous)N-Acetylmuramic acid in the periplasm. N-Acetyl-D-glucosamine(anhydrous)N-Acetylmuramyl-tripeptide amidase (periplasm), encoded by WP_090209183.1.
- N-Acetyl-D-glucosamine(anhydrous)N-Acetylmuramyl-tripeptide [periplasm] + H+ [periplasm] => N-Acetyl-D-glucosamine(anhydrous)N-Acetylmuramyl-tripeptide [cytosol] + H+ [cytosol]. GlcNAc-anhMurNAc tripeptide transport in via proton symport (periplasm), encoded by WP_090206192.1.
- N-Acetyl-D-glucosamine(anhydrous)N-Acetylmuramyl-tripeptide + H2O => L-alanine-D-glutamate-meso-2,6-diaminoheptanedioate + N-Acetyl-D-glucosamine(anhydrous)N-Acetylmuramic acid in the cytosol. N-Acetyl-D-glucosamine(anhydrous)N-Acetylmuramyl-tripeptide amidase, encoded by WP_090207346.1.
- L-alanine-D-glutamate-meso-2,6-diaminoheptanedioate + ATP + UDP-N-acetylmuramate => ADP + H+ + Phosphate + UDP-N-acetylmuramoyl-L-alanyl-D-gamma-glutamyl-meso-2,6-diaminopimelate in the cytosol. UDP-N-acetylmuramate:L-alanyl-gamma-D-glutamyl-meso-diaminopimelate ligase, encoded by WP_090207615.1.
- N-Acetyl-D-glucosamine(anhydrous)N-Acetylmuramyl-tripeptide + H2O => N-Acetyl-D-glucosamine + 1,6-anhydrous-N-Acetylmuramyl-tripeptide in the cytosol. N-Acetyl-D-glucosamine(anhydrous)N-Acetylmuramyl-tripeptide beta -1,4-N-acetylglucosaminidase, encoded by WP_090205849.1 or WP_090206650.1.
- 1,6-anhydrous-N-Acetylmuramyl-tripeptide + H2O => L-alanine-D-glutamate-meso-2,6-diaminoheptanedioate + 1,6-anhydrous-N-Acetylmuramate in the cytosol. Anhydrous-N-Acetylmuramyl-tripeptide amidase, encoded by WP_090207346.1.
- H2O + Two disacharide linked murein units, pentapeptide corsslinked tripeptide (A2pm->A2pm) (middle of chain) => Two linked disacharide pentapeptide and tripeptide murein units (uncrosslinked, middle of chain) in the periplasm. Murein L,D-endopeptidase (murein5px3p) (periplasm), encoded by WP_090202624.1 or WP_090204112.1 or WP_090204875.1 or WP_090204973.1 or WP_090205185.1 or WP_090207680.1 or WP_090208427.1.
- Two linked disacharide tetrapeptide and tripeptide murein units (uncrosslinked, middle of chain) => N-Acetyl-D-glucosamine(anhydrous)N-Acetylmuramyl-tripeptide + N-Acetyl-D-glucosamine(anhydrous)N-Acetylmuramyl-tetrapeptide in the periplasm. Murein lytic transglycosylase (murein4p3p) (periplasm), encoded by WP_090202909.1 or WP_090204752.1 or WP_090205240.1 or WP_090207996.1 or WP_090209533.1.

Genes: WP_090207346.1, WP_090209183.1, WP_090205849.1, WP_090206650.1, WP_090206192.1, WP_090208947.1, WP_090204280.1, WP_090202624.1, WP_090204112.1, WP_090204875.1, WP_090204973.1, WP_090205185.1, WP_090207680.1, WP_090208427.1, WP_090202909.1, WP_090204752.1, WP_090205240.1, WP_090207996.1, WP_090209533.1, WP_090207615.1